Organism: Saccharicrinis carchari. Proteins placed by automatic annotation (unreviewed entries).

Sub-pathway: isopentenyl diphosphate from 1-deoxy-D-xylulose 5-phosphate
Step 1 of 6: 1-deoxy-D-xylulose-5-phosphate reductoisomerase (EC 1.1.1.267). Genes: dxr (SAMN06265379_11331, A0A521F1R2)
  2-C-methyl-D-erythritol 4-phosphate + NADP(+) = 1-deoxy-D-xylulose 5-phosphate + NADPH + H(+) [RHEA:13717]
Step 2 of 6: 2-C-methyl-D-erythritol 4-phosphate cytidylyltransferase (EC 2.7.7.60). Genes: ispD (SAMN06265379_103279, A0A521CM56)
  2-C-methyl-D-erythritol 4-phosphate + CTP + H(+) = 4-CDP-2-C-methyl-D-erythritol + diphosphate [RHEA:13429]
Step 3 of 6: 4-(cytidine 5'-diphospho)-2-C-methyl-D-erythritol kinase (EC 2.7.1.148). Genes: ispE (SAMN06265379_109120, A0A521ELR1)
  4-CDP-2-C-methyl-D-erythritol + ATP = 4-CDP-2-C-methyl-D-erythritol 2-phosphate + ADP + H(+) [RHEA:18437]
Step 4 of 6: 2-C-methyl-D-erythritol 2,4-cyclodiphosphate synthase (EC 4.6.1.12). Genes: ispF (SAMN06265379_11314, A0A521F1N8)
  4-CDP-2-C-methyl-D-erythritol 2-phosphate = 2-C-methyl-D-erythritol 2,4-cyclic diphosphate + CMP [RHEA:23864]
Step 5 of 6: (E)-4-hydroxy-3-methylbut-2-enyl-diphosphate synthase (flavodoxin) (EC 1.17.7.3); (E)-4-hydroxy-3-methylbut-2-enyl-diphosphate synthase (ferredoxin) (EC 1.17.7.1). Genes: ispG (SAMN06265379_103460, A0A521CT54)
  (2E)-4-hydroxy-3-methylbut-2-enyl diphosphate + oxidized [flavodoxin] + H2O + 2 H(+) = 2-C-methyl-D-erythritol 2,4-cyclic diphosphate + reduced [flavodoxin] [RHEA:43604]
  (2E)-4-hydroxy-3-methylbut-2-enyl diphosphate + 2 oxidized [2Fe-2S]-[ferredoxin] + H2O = 2-C-methyl-D-erythritol 2,4-cyclic diphosphate + 2 reduced [2Fe-2S]-[ferredoxin] + H(+) [RHEA:26119]
Step 6 of 6: 4-hydroxy-3-methylbut-2-enyl diphosphate reductase (EC 1.17.7.4). Genes: ispH (SAMN06265379_10523, A0A521DBH6)
  dimethylallyl diphosphate + 2 oxidized [2Fe-2S]-[ferredoxin] + H2O = (2E)-4-hydroxy-3-methylbut-2-enyl diphosphate + 2 reduced [2Fe-2S]-[ferredoxin] + 2 H(+) [RHEA:24825]
  isopentenyl diphosphate + 2 oxidized [2Fe-2S]-[ferredoxin] + H2O = (2E)-4-hydroxy-3-methylbut-2-enyl diphosphate + 2 reduced [2Fe-2S]-[ferredoxin] + 2 H(+) [RHEA:24488]

Pathway: isopentenyl diphosphate biosynthesis via DXP pathway (isoprenoid biosynthesis) in Saccharicrinis carchari.
